A KEGG organism pathway
Organism: Paraburkholderia pallida (Prokaryotes > Bacteria > Betaproteobacteria > Paraburkholderia)
Projected from a reference pathway through KEGG orthologs, so not all of it need apply to this organism.

Reaction sequence 1
1) Acetyl-[acyl-carrier protein] + Malonyl-[acyl-carrier protein] => Acetoacetyl-[acp]. Acetyl-[acyl-carrier protein] + Malonyl-[acyl-carrier protein] <=> Acetoacetyl-[acp] + CO2 + Acyl-carrier protein (R04355, EC 2.3.1.179, 2.3.1.41). Catalysed by 3-oxoacyl-[acyl-carrier-protein] synthase I: E1956_39970; 3-oxoacyl-[acyl-carrier-protein] synthase II: fabF (E1956_07890).
2) Acetoacetyl-[acp] <=> (3R)-3-Hydroxybutanoyl-[acyl-carrier protein]. (3R)-3-Hydroxybutanoyl-[acyl-carrier protein] + NADP+ <=> Acetoacetyl-[acp] + NADPH + H+ (R04533, EC 1.1.1.100). Catalysed by 3-oxoacyl-[acyl-carrier protein] reductase: E1956_13525, E1956_14335, E1956_16060, E1956_16520, E1956_22210, E1956_28310, E1956_28545, E1956_31220, E1956_31940, E1956_33895, E1956_37180, fabG (E1956_39930), E1956_41805, E1956_41810, fabG (E1956_07880), E1956_08545, E1956_16805, E1956_37775.
3) (3R)-3-Hydroxybutanoyl-[acyl-carrier protein] <=> But-2-enoyl-[acyl-carrier protein]. (3R)-3-Hydroxybutanoyl-[acyl-carrier protein] <=> But-2-enoyl-[acyl-carrier protein] + H2O (R04428, EC 4.2.1.59). Catalysed by 3-hydroxyacyl-[acyl-carrier-protein] dehydratase: fabZ (E1956_11375).
4) But-2-enoyl-[acyl-carrier protein] <=> Butyryl-[acp]. Butyryl-[acp] + NAD+ <=> But-2-enoyl-[acyl-carrier protein] + NADH + H+ (R04429, EC 1.3.1.9). Catalysed by enoyl-[acyl-carrier protein] reductase I: fabI (E1956_01885), fabI (E1956_11685); enoyl-[acyl-carrier protein] reductase / trans-2-enoyl-CoA reductase (NAD+): E1956_35930. Alternatively: Butyryl-[acp] + NADP+ <=> But-2-enoyl-[acyl-carrier protein] + NADPH + H+ (R04430, EC 1.3.1.10, 1.3.1.104). Catalysed by enoyl-[acyl-carrier protein] reductase I: fabI; enoyl-[acyl-carrier protein] reductase III: E1956_04250.
5) Butyryl-[acp] + Malonyl-[acyl-carrier protein] => 3-Oxohexanoyl-[acp]. Butyryl-[acp] + Malonyl-[acyl-carrier protein] <=> 3-Oxohexanoyl-[acp] + CO2 + Acyl-carrier protein (R04952, EC 2.3.1.179, 2.3.1.41). Catalysed by 3-oxoacyl-[acyl-carrier-protein] synthase I: E1956_39970; 3-oxoacyl-[acyl-carrier-protein] synthase II: fabF.
6) 3-Oxohexanoyl-[acp] <=> (3R)-3-Hydroxyhexanoyl-[acyl-carrier protein]. (3R)-3-Hydroxyhexanoyl-[acyl-carrier protein] + NADP+ <=> 3-Oxohexanoyl-[acp] + NADPH + H+ (R04953, EC 1.1.1.100). Catalysed by 3-oxoacyl-[acyl-carrier protein] reductase: E1956_13525, E1956_14335, E1956_16060, E1956_16520, E1956_22210, E1956_28310, E1956_28545, E1956_31220, E1956_31940, E1956_33895, E1956_37180, fabG, E1956_41805, E1956_41810, E1956_08545, E1956_16805, E1956_37775.
7) (3R)-3-Hydroxyhexanoyl-[acyl-carrier protein] <=> trans-Hex-2-enoyl-[acp]. (3R)-3-Hydroxyhexanoyl-[acyl-carrier protein] <=> trans-Hex-2-enoyl-[acp] + H2O (R04954, EC 4.2.1.59). Catalysed by 3-hydroxyacyl-[acyl-carrier-protein] dehydratase: fabZ.
8) trans-Hex-2-enoyl-[acp] <=> Hexanoyl-[acp]. Hexanoyl-[acp] + NAD+ <=> trans-Hex-2-enoyl-[acp] + NADH + H+ (R04955, EC 1.3.1.9). Catalysed by enoyl-[acyl-carrier protein] reductase I: fabI; enoyl-[acyl-carrier protein] reductase / trans-2-enoyl-CoA reductase (NAD+): E1956_35930. Alternatively: Hexanoyl-[acp] + NADP+ <=> trans-Hex-2-enoyl-[acp] + NADPH + H+ (R04956, EC 1.3.1.10, 1.3.1.104). Catalysed by enoyl-[acyl-carrier protein] reductase I: fabI; enoyl-[acyl-carrier protein] reductase III: E1956_04250.
9) Hexanoyl-[acp] + Malonyl-[acyl-carrier protein] => 3-Oxooctanoyl-[acp]. Hexanoyl-[acp] + Malonyl-[acyl-carrier protein] <=> 3-Oxooctanoyl-[acp] + CO2 + Acyl-carrier protein (R04957, EC 2.3.1.179, 2.3.1.41). Catalysed by 3-oxoacyl-[acyl-carrier-protein] synthase I: E1956_39970; 3-oxoacyl-[acyl-carrier-protein] synthase II: fabF.
10) 3-Oxooctanoyl-[acp] <=> (3R)-3-Hydroxyoctanoyl-[acyl-carrier protein]. (3R)-3-Hydroxyoctanoyl-[acyl-carrier protein] + NADP+ <=> 3-Oxooctanoyl-[acp] + NADPH + H+ (R04536, EC 1.1.1.100). Catalysed by 3-oxoacyl-[acyl-carrier protein] reductase: E1956_13525, E1956_14335, E1956_16060, E1956_16520, E1956_22210, E1956_28310, E1956_28545, E1956_31220, E1956_31940, E1956_33895, E1956_37180, fabG, E1956_41805, E1956_41810, E1956_08545, E1956_16805, E1956_37775.
11) (3R)-3-Hydroxyoctanoyl-[acyl-carrier protein] <=> trans-Oct-2-enoyl-[acp]. (3R)-3-Hydroxyoctanoyl-[acyl-carrier protein] <=> trans-Oct-2-enoyl-[acp] + H2O (R04537, EC 4.2.1.59). Catalysed by 3-hydroxyacyl-[acyl-carrier-protein] dehydratase: fabZ.
12) trans-Oct-2-enoyl-[acp] <=> Octanoyl-[acp]. Octanoyl-[acp] + NAD+ <=> trans-Oct-2-enoyl-[acp] + NADH + H+ (R04958, EC 1.3.1.9). Catalysed by enoyl-[acyl-carrier protein] reductase I: fabI; enoyl-[acyl-carrier protein] reductase / trans-2-enoyl-CoA reductase (NAD+): E1956_35930. Alternatively: Octanoyl-[acp] + NADP+ <=> trans-Oct-2-enoyl-[acp] + NADPH + H+ (R04959, EC 1.3.1.10, 1.3.1.104). Catalysed by enoyl-[acyl-carrier protein] reductase I: fabI; enoyl-[acyl-carrier protein] reductase III: E1956_04250.
13) Octanoyl-[acp] + Malonyl-[acyl-carrier protein] => 3-Oxodecanoyl-[acp]. Octanoyl-[acp] + Malonyl-[acyl-carrier protein] <=> 3-Oxodecanoyl-[acp] + CO2 + Acyl-carrier protein (R04960, EC 2.3.1.179, 2.3.1.41). Catalysed by 3-oxoacyl-[acyl-carrier-protein] synthase I: E1956_39970; 3-oxoacyl-[acyl-carrier-protein] synthase II: fabF.
14) 3-Oxodecanoyl-[acp] <=> (3R)-3-Hydroxydecanoyl-[acyl-carrier protein]. (3R)-3-Hydroxydecanoyl-[acyl-carrier protein] + NADP+ <=> 3-Oxodecanoyl-[acp] + NADPH (R04534, EC 1.1.1.100). Catalysed by 3-oxoacyl-[acyl-carrier protein] reductase: E1956_13525, E1956_14335, E1956_16060, E1956_16520, E1956_22210, E1956_28310, E1956_28545, E1956_31220, E1956_31940, E1956_33895, E1956_37180, fabG, E1956_41805, E1956_41810, E1956_08545, E1956_16805, E1956_37775.
15) (3R)-3-Hydroxydecanoyl-[acyl-carrier protein] <=> trans-Dec-2-enoyl-[acp]. (3R)-3-Hydroxydecanoyl-[acyl-carrier protein] <=> trans-Dec-2-enoyl-[acp] + H2O (R04535, EC 4.2.1.59). Catalysed by 3-hydroxyacyl-[acyl-carrier-protein] dehydratase: fabZ.
16) trans-Dec-2-enoyl-[acp] <=> Decanoyl-[acp]. Decanoyl-[acp] + NAD+ <=> trans-Dec-2-enoyl-[acp] + NADH + H+ (R04961, EC 1.3.1.9). Catalysed by enoyl-[acyl-carrier protein] reductase I: fabI; enoyl-[acyl-carrier protein] reductase / trans-2-enoyl-CoA reductase (NAD+): E1956_35930. Alternatively: Decanoyl-[acp] + NADP+ <=> trans-Dec-2-enoyl-[acp] + NADPH + H+ (R04962, EC 1.3.1.10, 1.3.1.104). Catalysed by enoyl-[acyl-carrier protein] reductase I: fabI; enoyl-[acyl-carrier protein] reductase III: E1956_04250.
17) Decanoyl-[acp] + Malonyl-[acyl-carrier protein] => 3-Oxododecanoyl-[acp]. Decanoyl-[acp] + Malonyl-[acyl-carrier protein] <=> 3-Oxododecanoyl-[acp] + CO2 + Acyl-carrier protein (R04963, EC 2.3.1.179, 2.3.1.41). Catalysed by 3-oxoacyl-[acyl-carrier-protein] synthase I: E1956_39970; 3-oxoacyl-[acyl-carrier-protein] synthase II: fabF.
18) 3-Oxododecanoyl-[acp] <=> (3R)-3-Hydroxydodecanoyl-[acyl-carrier protein]. (3R)-3-Hydroxydodecanoyl-[acyl-carrier protein] + NADP+ <=> 3-Oxododecanoyl-[acp] + NADPH + H+ (R04964, EC 1.1.1.100). Catalysed by 3-oxoacyl-[acyl-carrier protein] reductase: E1956_13525, E1956_14335, E1956_16060, E1956_16520, E1956_22210, E1956_28310, E1956_28545, E1956_31220, E1956_31940, E1956_33895, E1956_37180, fabG, E1956_41805, E1956_41810, E1956_08545, E1956_16805, E1956_37775.
19) (3R)-3-Hydroxydodecanoyl-[acyl-carrier protein] <=> trans-Dodec-2-enoyl-[acp]. (3R)-3-Hydroxydodecanoyl-[acyl-carrier protein] <=> trans-Dodec-2-enoyl-[acp] + H2O (R04965, EC 4.2.1.59). Catalysed by 3-hydroxyacyl-[acyl-carrier-protein] dehydratase: fabZ.
20) trans-Dodec-2-enoyl-[acp] <=> Dodecanoyl-[acyl-carrier protein]. Dodecanoyl-[acyl-carrier protein] + NAD+ <=> trans-Dodec-2-enoyl-[acp] + NADH + H+ (R04724, EC 1.3.1.9). Catalysed by enoyl-[acyl-carrier protein] reductase I: fabI; enoyl-[acyl-carrier protein] reductase / trans-2-enoyl-CoA reductase (NAD+): E1956_35930. Alternatively: Dodecanoyl-[acyl-carrier protein] + NADP+ <=> trans-Dodec-2-enoyl-[acp] + NADPH + H+ (R04725, EC 1.3.1.10, 1.3.1.104). Catalysed by enoyl-[acyl-carrier protein] reductase I: fabI; enoyl-[acyl-carrier protein] reductase III: E1956_04250.
21) Dodecanoyl-[acyl-carrier protein] + Malonyl-[acyl-carrier protein] => 3-Oxotetradecanoyl-[acp]. Dodecanoyl-[acyl-carrier protein] + Malonyl-[acyl-carrier protein] <=> 3-Oxotetradecanoyl-[acp] + CO2 + Acyl-carrier protein (R04726, EC 2.3.1.179, 2.3.1.41). Catalysed by 3-oxoacyl-[acyl-carrier-protein] synthase I: E1956_39970; 3-oxoacyl-[acyl-carrier-protein] synthase II: fabF.
22) 3-Oxotetradecanoyl-[acp] <=> (3R)-3-Hydroxytetradecanoyl-[acyl-carrier protein]. (3R)-3-Hydroxytetradecanoyl-[acyl-carrier protein] + NADP+ <=> 3-Oxotetradecanoyl-[acp] + NADPH + H+ (R04566, EC 1.1.1.100). Catalysed by 3-oxoacyl-[acyl-carrier protein] reductase: E1956_13525, E1956_14335, E1956_16060, E1956_16520, E1956_22210, E1956_28310, E1956_28545, E1956_31220, E1956_31940, E1956_33895, E1956_37180, fabG, E1956_41805, E1956_41810, E1956_08545, E1956_16805, E1956_37775.
23) (3R)-3-Hydroxytetradecanoyl-[acyl-carrier protein] <=> trans-Tetradec-2-enoyl-[acp]. (3R)-3-Hydroxytetradecanoyl-[acyl-carrier protein] <=> trans-Tetradec-2-enoyl-[acp] + H2O (R04568, EC 4.2.1.59). Catalysed by 3-hydroxyacyl-[acyl-carrier-protein] dehydratase: fabZ.
24) trans-Tetradec-2-enoyl-[acp] <=> Tetradecanoyl-[acp]. Tetradecanoyl-[acp] + NAD+ <=> trans-Tetradec-2-enoyl-[acp] + NADH + H+ (R04966, EC 1.3.1.9). Catalysed by enoyl-[acyl-carrier protein] reductase I: fabI; enoyl-[acyl-carrier protein] reductase / trans-2-enoyl-CoA reductase (NAD+): E1956_35930. Alternatively: Tetradecanoyl-[acp] + NADP+ <=> trans-Tetradec-2-enoyl-[acp] + NADPH + H+ (R04967, EC 1.3.1.10, 1.3.1.104). Catalysed by enoyl-[acyl-carrier protein] reductase I: fabI; enoyl-[acyl-carrier protein] reductase III: E1956_04250.
25) Tetradecanoyl-[acp] + Malonyl-[acyl-carrier protein] => 3-Oxohexadecanoyl-[acp]. Tetradecanoyl-[acp] + Malonyl-[acyl-carrier protein] <=> 3-Oxohexadecanoyl-[acp] + CO2 + Acyl-carrier protein (R04968, EC 2.3.1.179, 2.3.1.41). Catalysed by 3-oxoacyl-[acyl-carrier-protein] synthase I: E1956_39970; 3-oxoacyl-[acyl-carrier-protein] synthase II: fabF.
26) 3-Oxohexadecanoyl-[acp] <=> (3R)-3-Hydroxypalmitoyl-[acyl-carrier protein]. (3R)-3-Hydroxypalmitoyl-[acyl-carrier protein] + NADP+ <=> 3-Oxohexadecanoyl-[acp] + NADPH + H+ (R04543, EC 1.1.1.100). Catalysed by 3-oxoacyl-[acyl-carrier protein] reductase: E1956_13525, E1956_14335, E1956_16060, E1956_16520, E1956_22210, E1956_28310, E1956_28545, E1956_31220, E1956_31940, E1956_33895, E1956_37180, fabG, E1956_41805, E1956_41810, E1956_08545, E1956_16805, E1956_37775.
27) (3R)-3-Hydroxypalmitoyl-[acyl-carrier protein] <=> trans-Hexadec-2-enoyl-[acp]. (3R)-3-Hydroxypalmitoyl-[acyl-carrier protein] <=> trans-Hexadec-2-enoyl-[acp] + H2O (R04544, EC 4.2.1.59). Catalysed by 3-hydroxyacyl-[acyl-carrier-protein] dehydratase: fabZ.
28) trans-Hexadec-2-enoyl-[acp] <=> Hexadecanoyl-[acp]. Hexadecanoyl-[acp] + NAD+ <=> trans-Hexadec-2-enoyl-[acp] + NADH + H+ (R04969, EC 1.3.1.9). Catalysed by enoyl-[acyl-carrier protein] reductase I: fabI; enoyl-[acyl-carrier protein] reductase / trans-2-enoyl-CoA reductase (NAD+): E1956_35930. Alternatively: Hexadecanoyl-[acp] + NADP+ <=> trans-Hexadec-2-enoyl-[acp] + NADPH + H+ (R04970, EC 1.3.1.10, 1.3.1.104). Catalysed by enoyl-[acyl-carrier protein] reductase I: fabI; enoyl-[acyl-carrier protein] reductase III: E1956_04250.

Reaction sequence 2 (genes listed for only part of it)
1) Acetyl-CoA <=> Malonyl-CoA. ATP + Acetyl-CoA + HCO3- <=> ADP + Orthophosphate + Malonyl-CoA (R00742, EC 6.4.1.2). Catalysed by acetyl-CoA carboxylase, biotin carboxylase subunit: E1956_30725, accC (E1956_05340); acetyl-CoA carboxylase carboxyl transferase subunit alpha: E1956_11710; acetyl-CoA carboxylase carboxyl transferase subunit beta: E1956_26695; acetyl-CoA carboxylase biotin carboxyl carrier protein: E1956_05345, E1956_30720.
2) Malonyl-CoA => Malonyl-[acyl-carrier protein]. Malonyl-CoA + Acyl-carrier protein <=> CoA + Malonyl-[acyl-carrier protein] (R01626, EC 2.3.1.39). Catalysed by [acyl-carrier-protein] S-malonyltransferase: E1956_04265, fabD (E1956_07875).
3) From the substrate of step 1: Acetyl-CoA => Acetyl-[acyl-carrier protein]. Reaction R01624. No gene is listed for this step.
4) Acetyl-[acyl-carrier protein] + Malonyl-[acyl-carrier protein] => Acetoacetyl-[acp]. Reaction R04355 (E1956_39970, fabF), as in step 1 of reaction sequence 1.
* Alternative to steps 3-4: Acetyl-CoA + Malonyl-[acyl-carrier protein] => Acetoacetyl-[acp]. Acetyl-CoA + Malonyl-[acyl-carrier protein] <=> Acetoacetyl-[acp] + CoA + CO2 (R10707, EC 2.3.1.180). Catalysed by 3-oxoacyl-[acyl-carrier-protein] synthase III: E1956_07870.

Further reactions
* Hexadecanoic acid => Palmitoyl-CoA. ATP + Hexadecanoic acid + CoA <=> AMP + Palmitoyl-CoA + Diphosphate (R01280, EC 6.2.1.3). Catalysed by long-chain-fatty-acid---CoA ligase: E1956_19330, E1956_19660, E1956_32505, E1956_32560, E1956_39700, E1956_40425, E1956_41365, E1956_42970, E1956_05060, E1956_08635, E1956_09405.
* Acyl-[acyl-carrier protein] + Malonyl-[acyl-carrier protein] => 3-Oxoacyl-[acyl-carrier protein]. Acyl-[acyl-carrier protein] + Malonyl-[acyl-carrier protein] <=> 3-Oxoacyl-[acyl-carrier protein] + CO2 + Acyl-carrier protein (R02768, EC 2.3.1.179, 2.3.1.41). Catalysed by 3-oxoacyl-[acyl-carrier-protein] synthase I: E1956_39970; 3-oxoacyl-[acyl-carrier-protein] synthase II: fabF.
* 3-Oxoacyl-[acyl-carrier protein] <=> (3R)-3-Hydroxyacyl-[acyl-carrier protein]. (3R)-3-Hydroxyacyl-[acyl-carrier protein] + NADP+ <=> 3-Oxoacyl-[acyl-carrier protein] + NADPH + H+ (R02767, EC 1.1.1.100). Catalysed by 3-oxoacyl-[acyl-carrier protein] reductase: E1956_13525, E1956_14335, E1956_16060, E1956_16520, E1956_22210, E1956_28310, E1956_28545, E1956_31220, E1956_31940, E1956_33895, E1956_37180, fabG, E1956_41805, E1956_41810, E1956_08545, E1956_16805, E1956_37775.
* (3R)-3-Hydroxyacyl-[acyl-carrier protein] <=> trans-2,3-Dehydroacyl-[acyl-carrier protein]. (3R)-3-Hydroxyacyl-[acyl-carrier protein] <=> trans-2,3-Dehydroacyl-[acyl-carrier protein] + H2O (R10208, EC 4.2.1.59). Catalysed by 3-hydroxyacyl-[acyl-carrier-protein] dehydratase: fabZ.
* trans-2,3-Dehydroacyl-[acyl-carrier protein] <=> Acyl-[acyl-carrier protein]. Acyl-[acyl-carrier protein] + NAD+ <=> trans-2,3-Dehydroacyl-[acyl-carrier protein] + NADH + H+ (R01403, EC 1.3.1.9). Catalysed by enoyl-[acyl-carrier protein] reductase I: fabI; enoyl-[acyl-carrier protein] reductase / trans-2-enoyl-CoA reductase (NAD+): E1956_35930.
* trans-2,3-Dehydroacyl-[acyl-carrier protein] <=> Acyl-[acyl-carrier protein]. Acyl-[acyl-carrier protein] + NADP+ <=> trans-2,3-Dehydroacyl-[acyl-carrier protein] + NADPH + H+ (R01404, EC 1.3.1.10, 1.3.1.104). Catalysed by enoyl-[acyl-carrier protein] reductase I: fabI; enoyl-[acyl-carrier protein] reductase III: E1956_04250.
* Hexadecanoyl-[acp] + Malonyl-[acyl-carrier protein] => 3-Oxostearoyl-[acp]. Hexadecanoyl-[acp] + Malonyl-[acyl-carrier protein] <=> 3-Oxostearoyl-[acp] + Acyl-carrier protein + CO2 (R07762, EC 2.3.1.179, 2.3.1.41). Catalysed by 3-oxoacyl-[acyl-carrier-protein] synthase I: E1956_39970; 3-oxoacyl-[acyl-carrier-protein] synthase II: fabF.
* 3-Oxostearoyl-[acp] <=> (3R)-3-Hydroxyoctadecanoyl-[acyl-carrier protein]. 3-Oxostearoyl-[acp] + NADPH + H+ <=> (3R)-3-Hydroxyoctadecanoyl-[acyl-carrier protein] + NADP+ (R07763, EC 1.1.1.100). Catalysed by 3-oxoacyl-[acyl-carrier protein] reductase: E1956_13525, E1956_14335, E1956_16060, E1956_16520, E1956_22210, E1956_28310, E1956_28545, E1956_31220, E1956_31940, E1956_33895, E1956_37180, fabG, E1956_41805, E1956_41810, E1956_08545, E1956_16805, E1956_37775.
* (3R)-3-Hydroxyoctadecanoyl-[acyl-carrier protein] <=> (2E)-Octadecenoyl-[acp]. (3R)-3-Hydroxyoctadecanoyl-[acyl-carrier protein] <=> (2E)-Octadecenoyl-[acp] + H2O (R07764, EC 2.3.1.-, 4.2.1.-). Catalysed by 3-hydroxyacyl-[acyl-carrier-protein] dehydratase: fabZ.
* (2E)-Octadecenoyl-[acp] <=> Octadecanoyl-[acyl-carrier protein]. (2E)-Octadecenoyl-[acp] + NADH + H+ <=> Octadecanoyl-[acyl-carrier protein] + NAD+ (R07765, EC 1.3.1.9). Catalysed by enoyl-[acyl-carrier protein] reductase I: fabI.
* Long-chain fatty acid => Long-chain acyl-CoA. ATP + Long-chain fatty acid + CoA <=> AMP + Diphosphate + Long-chain acyl-CoA (R00390, EC 6.2.1.3). Catalysed by long-chain-fatty-acid---CoA ligase: E1956_19330, E1956_19660, E1956_32505, E1956_32560, E1956_39700, E1956_40425, E1956_41365, E1956_42970, E1956_05060, E1956_08635, E1956_09405.

Other genes on the map
* E1956_39935: acyl carrier protein [K02078]
* E1956_04210: acyl carrier protein [K02078]
* acpP (E1956_07885): acyl carrier protein [K02078]

This pathway is Fatty acid biosynthesis - Paraburkholderia pallida.
KEGG pathway ppai00061
Class: Metabolism > Lipid metabolism

Modules complete in this genome
* beta-Oxidation, acyl-CoA synthesis (M00086)
* Fatty acid biosynthesis, initiation (M00082)
* Fatty acid biosynthesis, elongation (M00083)
